Butanoate metabolism - Ketobacter alkanivorans
KEGG pathway kak00650
Organism: Ketobacter alkanivorans (Prokaryotes > Bacteria > other Gammaproteobacteria > Ketobacter)
Projected from a reference pathway through KEGG orthologs, so not all of it need apply to this organism.
Class: Metabolism > Carbohydrate metabolism

[Reactions]
* Acetyl-CoA <=> Acetoacetyl-CoA. 2 Acetyl-CoA <=> CoA + Acetoacetyl-CoA (R00238, EC 2.3.1.16, 2.3.1.9). Catalysed by acetyl-CoA C-acetyltransferase: Kalk_02320, Kalk_04705, Kalk_10745, Kalk_18550, Kalk_19155, Kalk_03395, Kalk_07750, Kalk_07780.
* (S)-3-Hydroxy-3-methylglutaryl-CoA => Acetoacetate + Acetyl-CoA. (S)-3-Hydroxy-3-methylglutaryl-CoA <=> Acetyl-CoA + Acetoacetate (R01360, EC 4.1.3.4). Catalysed by hydroxymethylglutaryl-CoA lyase: Kalk_11705.
* L-Glutamate => 4-Aminobutanoate. L-Glutamate <=> 4-Aminobutanoate + CO2 (R00261, EC 4.1.1.15). Catalysed by glutamate decarboxylase: Kalk_10620.
* Acetoacetate => Acetoacetyl-CoA. ATP + Acetoacetate + CoA <=> AMP + Diphosphate + Acetoacetyl-CoA (R01357, EC 6.2.1.16). Catalysed by acetoacetyl-CoA synthetase: Kalk_02220.
* Succinate <=> Fumarate. Quinone + Succinate <=> Hydroquinone + Fumarate (R02164, EC 1.3.5.1). Catalysed by succinate dehydrogenase flavoprotein subunit: Kalk_01960; succinate dehydrogenase iron-sulfur subunit: sdhB (Kalk_01955); succinate dehydrogenase cytochrome b subunit: sdhC (Kalk_01970); succinate dehydrogenase membrane anchor subunit: sdhD (Kalk_01965).
* Pyruvate => (S)-2-Acetolactate. (S)-2-Acetolactate + CO2 <=> 2 Pyruvate (R00226, EC 2.2.1.6). Catalysed by acetolactate synthase I/II/III large subunit: Kalk_02585, Kalk_05620, ilvB (Kalk_05675); acetolactate synthase I/III small subunit: Kalk_05670.
* Pyruvate => Acetyl-CoA. 2 Reduced ferredoxin + Acetyl-CoA + CO2 + 2 H+ <=> 2 Oxidized ferredoxin + Pyruvate + CoA (R01196, EC 1.2.7.1, 1.2.7.11). Catalysed by 2-oxoglutarate/2-oxoacid ferredoxin oxidoreductase subunit alpha: Kalk_07105; 2-oxoglutarate/2-oxoacid ferredoxin oxidoreductase subunit beta: Kalk_07100; pyruvate-ferredoxin/flavodoxin oxidoreductase: nifJ (Kalk_07045).
* Butanal => Butanoyl-CoA. Butanal + CoA + NAD+ <=> Butanoyl-CoA + NADH + H+ (R01172, EC 1.2.1.10, 1.2.1.87). Catalysed by acetaldehyde/propanal dehydrogenase: Kalk_07860.
* Crotonoyl-CoA => Butanoyl-CoA. Butanoyl-CoA + NAD+ <=> Crotonoyl-CoA + NADH + H+ (R01171, EC 1.3.1.44). Catalysed by enoyl-[acyl-carrier protein] reductase / trans-2-enoyl-CoA reductase (NAD+): Kalk_07110.
* Crotonoyl-CoA <=> (S)-3-Hydroxybutanoyl-CoA. (S)-3-Hydroxybutanoyl-CoA <=> Crotonoyl-CoA + H2O (R03026, EC 4.2.1.17). Catalysed by 3-hydroxyacyl-CoA dehydrogenase / enoyl-CoA hydratase / 3-hydroxybutyryl-CoA epimerase: Kalk_19160; 3-hydroxyacyl-CoA dehydrogenase / enoyl-CoA hydratase / 3-hydroxybutyryl-CoA epimerase / enoyl-CoA isomerase: Kalk_03895.
* (S)-3-Hydroxybutanoyl-CoA <=> Acetoacetyl-CoA. (S)-3-Hydroxybutanoyl-CoA + NAD+ <=> Acetoacetyl-CoA + NADH + H+ (R01975, EC 1.1.1.35). Catalysed by 3-hydroxyacyl-CoA dehydrogenase / enoyl-CoA hydratase / 3-hydroxybutyryl-CoA epimerase: Kalk_19160; 3-hydroxyacyl-CoA dehydrogenase / enoyl-CoA hydratase / 3-hydroxybutyryl-CoA epimerase / enoyl-CoA isomerase: Kalk_03895.
* (S)-3-Hydroxybutanoyl-CoA <=> (R)-3-Hydroxybutanoyl-CoA (R03276, EC 5.1.2.3). Catalysed by 3-hydroxyacyl-CoA dehydrogenase / enoyl-CoA hydratase / 3-hydroxybutyryl-CoA epimerase: Kalk_19160; 3-hydroxyacyl-CoA dehydrogenase / enoyl-CoA hydratase / 3-hydroxybutyryl-CoA epimerase / enoyl-CoA isomerase: Kalk_03895.
* (R)-3-Hydroxybutanoyl-CoA <=> Crotonoyl-CoA. (R)-3-Hydroxybutanoyl-CoA <=> Crotonoyl-CoA + H2O (R03027, EC 4.2.1.55). Catalysed by 3-hydroxybutyryl-CoA dehydratase: Kalk_20550.
* (R)-3-Hydroxybutanoyl-CoA <=> Poly-beta-hydroxybutyrate. n (R)-3-Hydroxybutanoyl-CoA <=> Poly-beta-hydroxybutyrate + n CoA (R04254, EC 2.3.1.304). Catalysed by poly[(R)-3-hydroxyalkanoate] polymerase subunit PhaC: Kalk_04665, Kalk_10015.
* Vinylacetyl-CoA <=> Crotonoyl-CoA (R03031, EC 5.3.3.3). Catalysed by 4-hydroxybutyryl-CoA dehydratase / vinylacetyl-CoA-Delta-isomerase: Kalk_18475.
* 2-Hydroxyglutarate <=> 2-Hydroxyglutaryl-CoA. Acetyl-CoA + 2-Hydroxyglutarate <=> Acetate + 2-Hydroxyglutaryl-CoA (R04000, EC 2.8.3.12). Catalysed by glutaconate CoA-transferase, subunit B: Kalk_07815.
* Glutaconyl-1-CoA => Crotonoyl-CoA. Glutaconyl-1-CoA <=> Crotonoyl-CoA + CO2 (R03028, EC 1.3.8.6, 7.2.4.5). Catalysed by carboxybiotin decarboxylase: Kalk_04235.
* 4-Hydroxybutyryl-CoA <=> Crotonoyl-CoA. 4-Hydroxybutyryl-CoA <=> Crotonoyl-CoA + H2O (R10782, EC 4.2.1.120). Catalysed by 4-hydroxybutyryl-CoA dehydratase / vinylacetyl-CoA-Delta-isomerase: Kalk_18475.

[Compounds on the reference map, across all species]
Pyruvate; Acetyl-CoA; L-Glutamate; 2-Oxoglutarate; Succinate; Succinyl-CoA; Fumarate; Methanol; Butanoyl-CoA; Acetoacetate; Acetone; Succinate semialdehyde; Butanoic acid; Acetoacetyl-CoA; 4-Aminobutanoate; (S)-3-Hydroxy-3-methylglutaryl-CoA; (R)-Malate; Diacetyl; (R)-Acetoin; Crotonoyl-CoA; 4-Hydroxybutanoic acid; (R)-3-Hydroxybutanoate; (S)-3-Hydroxybutanoyl-CoA; Maleic acid; Butanal; (S)-Acetoin; Propan-2-ol; Vinylacetyl-CoA; Glutaconyl-1-CoA; Butanoylphosphate; 2-Hydroxyglutarate; (R,R)-Butane-2,3-diol; (S,S)-Butane-2,3-diol; 2-Hydroxyglutaryl-CoA; (R)-3-Hydroxybutanoyl-CoA; (R)-3-((R)-3-Hydroxybutanoyloxy)butanoate; (S)-2-Acetolactate; 1-Butanol; Poly-beta-hydroxybutyrate; 3-Butynoate; 3-Butyn-1-al; 3-Butyn-1-ol; 4-Hydroxybutyryl-CoA; Methyl acetate; meso-2,3-Butanediol; Propane; Butane

[Related pathways]
* Glycolysis / Gluconeogenesis; Citrate cycle (TCA cycle); Alanine, aspartate and glutamate metabolism; Arginine and proline metabolism; Pyruvate metabolism; Vitamin B6 metabolism
